# Arginine and proline metabolism - Lysobacter capsici
KEGG pathway lcp00330
Organism: Lysobacter capsici (Prokaryotes > Bacteria > other Gammaproteobacteria > Lysobacter)
Genes are placed on KEGG's reference pathway by orthology. The organism may not use every step.
Class: Metabolism > Amino acid metabolism

Proline biosynthesis, glutamate => proline (module M00015, complete in this genome):
1. L-Glutamate => L-Glutamyl 5-phosphate. ATP + L-Glutamate <=> ADP + L-Glutamyl 5-phosphate (R00239, EC 2.7.2.11). Catalysed by glutamate 5-kinase: proB (LC55x_3301).
2. L-Glutamyl 5-phosphate => L-Glutamate 5-semialdehyde. L-Glutamate 5-semialdehyde + Orthophosphate + NADP+ <=> L-Glutamyl 5-phosphate + NADPH + H+ (R03313, EC 1.2.1.41). Catalysed by glutamate-5-semialdehyde dehydrogenase: proA (LC55x_3300).
3. L-Glutamate 5-semialdehyde <=> (S)-1-Pyrroline-5-carboxylate. L-Glutamate 5-semialdehyde <=> (S)-1-Pyrroline-5-carboxylate + H2O (R03314). Non-enzymatic.
4. (S)-1-Pyrroline-5-carboxylate <=> L-Proline. L-Proline + NADP+ <=> (S)-1-Pyrroline-5-carboxylate + NADPH + H+ (R01251, EC 1.5.1.2). Catalysed by pyrroline-5-carboxylate reductase: proC (LC55x_1292).

Proline degradation, proline => glutamate (module M00970, complete in this genome):
1. L-Proline => (S)-1-Pyrroline-5-carboxylate. L-Proline + Quinone <=> (S)-1-Pyrroline-5-carboxylate + Hydroquinone (R01253, EC 1.5.5.2). Catalysed by RHH-type transcriptional regulator, proline utilization regulon repressor / proline dehydrogenase / delta 1-pyrroline-5-carboxylate dehydrogenase: LC55x_0479.
2. (S)-1-Pyrroline-5-carboxylate <=> L-Glutamate 5-semialdehyde. L-Glutamate 5-semialdehyde <=> (S)-1-Pyrroline-5-carboxylate + H2O (R03314). Non-enzymatic.
3. L-Glutamate 5-semialdehyde => L-Glutamate. L-Glutamate 5-semialdehyde + NADP+ + H2O <=> L-Glutamate + NADPH + H+ (R13148, EC 1.2.1.88). Catalysed by RHH-type transcriptional regulator, proline utilization regulon repressor / proline dehydrogenase / delta 1-pyrroline-5-carboxylate dehydrogenase: LC55x_0479.

Polyamine biosynthesis, arginine => agmatine => putrescine => spermidine (module M00133, partly present):
1. L-Arginine => Agmatine. L-Arginine <=> Agmatine + CO2 (R00566, EC 4.1.1.19). Catalysed by arginine decarboxylase: speA (LC55x_0423).
2. Agmatine => Putrescine. Reaction R01157. No gene is listed for this step.
3. New starting compound: S-Adenosyl-L-methionine => S-Adenosylmethioninamine. S-Adenosyl-L-methionine + H+ <=> S-Adenosylmethioninamine + CO2 (R00178, EC 4.1.1.50). Catalysed by S-adenosylmethionine decarboxylase: speD (LC55x_4402).
4. S-Adenosylmethioninamine + Putrescine => Spermidine. S-Adenosylmethioninamine + Putrescine <=> 5'-Methylthioadenosine + Spermidine (R01920, EC 2.5.1.16). Catalysed by spermidine synthase: speE (LC55x_0422).

Further reactions:
  gamma-L-Glutamylputrescine => gamma-Glutamyl-gamma-aminobutyraldehyde. gamma-L-Glutamylputrescine + H2O + Oxygen <=> gamma-Glutamyl-gamma-aminobutyraldehyde + Ammonia + Hydrogen peroxide (R07415, EC 1.4.3.-). Catalysed by gamma-glutamylputrescine oxidase: LC55x_2324.
  (S)-1-Pyrroline-5-carboxylate <=> L-Proline. L-Proline + NAD+ <=> (S)-1-Pyrroline-5-carboxylate + NADH + H+ (R01248, EC 1.5.1.2). Catalysed by pyrroline-5-carboxylate reductase: proC.
  L-Arginine => L-Ornithine. L-Arginine + H2O <=> L-Ornithine + Urea (R00551, EC 3.5.3.1). Catalysed by arginase: rocF (LC55x_2008), rocF (LC55x_4460), LC55x_4769.
  4-Guanidinobutanamide => 4-Guanidinobutanoate. 4-Guanidinobutanamide + H2O <=> 4-Guanidinobutanoate + Ammonia (R03180, EC 3.5.1.4). Catalysed by amidase: pam (LC55x_3924), LC55x_5539.
  Agmatine => N-Carbamoylputrescine. Agmatine + H2O <=> N-Carbamoylputrescine + Ammonia (R01416, EC 3.5.3.12). Catalysed by agmatine deiminase: LC55x_0630.
  N-Carbamoylputrescine => Putrescine. N-Carbamoylputrescine + H2O <=> Putrescine + CO2 + Ammonia (R01152, EC 3.5.1.53). Catalysed by N-carbamoylputrescine amidase: LC55x_2311.
  Putrescine => N-Acetylputrescine. Acetyl-CoA + Putrescine <=> CoA + N-Acetylputrescine (R01154, EC 2.3.1.57). Catalysed by diamine N-acetyltransferase: LC55x_3751.
  Creatinine => N-Methylhydantoin. Creatinine + H2O <=> N-Methylhydantoin + Ammonia (R02922, EC 3.5.4.21). Catalysed by cytosine/creatinine deaminase: LC55x_4679.
  L-Glutamate 5-semialdehyde => L-Glutamate. L-Glutamate 5-semialdehyde + NAD+ + H2O <=> L-Glutamate + NADH + H+ (R00245, EC 1.2.1.88). Catalysed by RHH-type transcriptional regulator, proline utilization regulon repressor / proline dehydrogenase / delta 1-pyrroline-5-carboxylate dehydrogenase: LC55x_0479.
  (S)-1-Pyrroline-5-carboxylate => L-Glutamate. (S)-1-Pyrroline-5-carboxylate + NAD+ + 2 H2O <=> L-Glutamate + NADH + H+ (R00707, EC 1.2.1.88). Catalysed by RHH-type transcriptional regulator, proline utilization regulon repressor / proline dehydrogenase / delta 1-pyrroline-5-carboxylate dehydrogenase: LC55x_0479.
  L-1-Pyrroline-3-hydroxy-5-carboxylate => Hydroxyproline. Hydroxyproline + NAD+ <=> L-1-Pyrroline-3-hydroxy-5-carboxylate + NADH + H+ (R03291, EC 1.5.1.2). Catalysed by pyrroline-5-carboxylate reductase: proC.
  L-1-Pyrroline-3-hydroxy-5-carboxylate => Hydroxyproline. Hydroxyproline + NADP+ <=> L-1-Pyrroline-3-hydroxy-5-carboxylate + NADPH + H+ (R03293, EC 1.5.1.2). Catalysed by pyrroline-5-carboxylate reductase: proC.
  L-4-Hydroxyglutamate semialdehyde => L-erythro-4-Hydroxyglutamate. L-erythro-4-Hydroxyglutamate + NADH + H+ <=> L-4-Hydroxyglutamate semialdehyde + NAD+ + H2O (R05051, EC 1.2.1.88). Catalysed by RHH-type transcriptional regulator, proline utilization regulon repressor / proline dehydrogenase / delta 1-pyrroline-5-carboxylate dehydrogenase: LC55x_0479.
  L-erythro-4-Hydroxyglutamate => (4R)-4-Hydroxy-2-oxoglutarate. L-erythro-4-Hydroxyglutamate + 2-Oxoglutarate <=> (4R)-4-Hydroxy-2-oxoglutarate + L-Glutamate (R05052, EC 2.6.1.1). Catalysed by aspartate aminotransferase: LC55x_3908.
  L-1-Pyrroline-3-hydroxy-5-carboxylate => L-erythro-4-Hydroxyglutamate. L-1-Pyrroline-3-hydroxy-5-carboxylate + NAD+ + 2 H2O <=> L-erythro-4-Hydroxyglutamate + NADH + H+ (R04444, EC 1.2.1.88). Catalysed by RHH-type transcriptional regulator, proline utilization regulon repressor / proline dehydrogenase / delta 1-pyrroline-5-carboxylate dehydrogenase: LC55x_0479.
  L-1-Pyrroline-3-hydroxy-5-carboxylate => L-erythro-4-Hydroxyglutamate. L-1-Pyrroline-3-hydroxy-5-carboxylate + NADP+ + 2 H2O <=> L-erythro-4-Hydroxyglutamate + NADPH + H+ (R04445, EC 1.2.1.88). Catalysed by RHH-type transcriptional regulator, proline utilization regulon repressor / proline dehydrogenase / delta 1-pyrroline-5-carboxylate dehydrogenase: LC55x_0479.
  Peptide => L-Proline. Peptide + H2O <=> L-Proline + Peptide (R00135, EC 3.4.11.5). Catalysed by proline iminopeptidase: pip (LC55x_1815), pip (LC55x_4062).

Compounds on the reference map, across all species:
Peptide; S-Adenosyl-L-methionine; Pyruvate; L-Glutamate; Glyoxylate; L-Arginine; L-Ornithine; Urea; Putrescine; L-Proline; Agmatine; Sarcosine; p-Coumaroyl-CoA; Creatine; Spermidine; 4-Aminobutanoate; Feruloyl-CoA; 5-Aminopentanoate; N-Carbamoylputrescine; L-Aspartate 4-semialdehyde; Nitric oxide; 4-Aminobutyraldehyde; Guanidinoacetate; Spermine; D-Proline; Creatinine; Homocarnosine; 1,3-Diaminopropane; 4-Guanidinobutanoate; N-Carbamoylsarcosine; 5-Amino-2-oxopentanoic acid; S-Adenosylmethioninamine; Hydroxyproline; L-Glutamate 5-semialdehyde; N-Acetyl-L-glutamate 5-semialdehyde; Nopaline; Phosphocreatine; N-Methylhydantoin; 4-Guanidinobutanal; N-Acetylputrescine; 4-Acetamidobutanoate; 4-Guanidinobutanamide; Phosphoguanidinoacetate; L-Glutamyl 5-phosphate; N2-Succinyl-L-arginine; Norspermidine; N2-Succinyl-L-ornithine; 1-Pyrroline-2-carboxylate; 5-Guanidino-2-oxopentanoate; (S)-1-Pyrroline-5-carboxylate; Octopine; L-1-Pyrroline-3-hydroxy-5-carboxylate; trans-3-Hydroxy-L-proline; N-Succinyl-L-glutamate; N-Succinyl-L-glutamate 5-semialdehyde; N(omega)-Hydroxyarginine; N4-Acetylaminobutanal; L-4-Hydroxyglutamate semialdehyde; L-Arginine phosphate; (4R)-4-Hydroxy-2-oxoglutarate; L-erythro-4-Hydroxyglutamate; Feruloylputrescine; gamma-L-Glutamylputrescine; gamma-Glutamyl-gamma-aminobutyraldehyde; 4-(L-gamma-Glutamylamino)butanoate; Carboxyspermidine; Carboxynorspermidine; p-Coumaroylputrescine; cis-3-Hydroxy-L-proline; N1-(3-Aminopropyl)agmatine; N1-[(S)-3-amino-3-carboxypropyl]agmatine

Modules complete in this genome:
  Proline biosynthesis, glutamate => proline (M00015)
  Proline degradation, proline => glutamate (M00970)

Related pathways:
  Citrate cycle (TCA cycle); Arginine biosynthesis; Alanine, aspartate and glutamate metabolism; Glycine, serine and threonine metabolism; Cysteine and methionine metabolism; Lysine degradation; beta-Alanine metabolism; D-Amino acid metabolism; Glutathione metabolism; Glyoxylate and dicarboxylate metabolism; Butanoate metabolism; Pantothenate and CoA biosynthesis
